5-phospho-alpha-D-ribose 1-diphosphate biosynthesis in Methanofollis tationis

Class: Metabolic intermediate biosynthesis. Proteins placed by automatic annotation (unreviewed entries).

Sub-pathway: 5-phospho-alpha-D-ribose 1-diphosphate from D-ribose 5-phosphate (route I)
Step 1 of 1: ribose-phosphate diphosphokinase (EC 2.7.6.1). Genes: prs (HWN36_09130, A0A7K4HQC2)
  D-ribose 5-phosphate + ATP = 5-phospho-alpha-D-ribose 1-diphosphate + AMP + H(+) [RHEA:15609]
